Path2Models BMID000000140474: Tyrosine metabolism
Organism: Caldicellulosiruptor hydrothermalis (strain DSM 18901 / VKM B-2411 / 108)
4 reactions and 4 genes.
The model assigns no subsystems; reactions are grouped by the KEGG pathway of their KEGG reaction, so a group may be only a fragment of its pathway. Arrows are two-way because the pipeline did not curate directions.

reaction | equation | compartment | EC | gene rule | PMID
MNXR111_i: 3,4-dihydroxyphenylethyleneglycol:NAD+ oxidoreductase | 3,4-dihydroxyphenylethyleneglycol + NAD(+) ⇌ H(+) + NADH(2-) + 3,4-dihydroxymandelaldehyde | intracellular | 1.1.1.1 | Calhy_0244 | -
MNXR32524_i: L-tyrosine:2-oxoglutarate aminotransferase | 2-oxoglutarate + L-tyrosine zwitterion ⇌ 3-(4-hydroxyphenyl)pyruvate + L-glutamate | intracellular | 2.6.1.1, 2.6.1.5, 2.6.1.57, 2.6.1.9 | Calhy_1606 or Calhy_1259 or Calhy_1839 | -
MNXR14134_i: L-Tyrosine:oxygen oxidoreductase (deaminating) | H(+) + H2O + dioxygen + L-tyrosine zwitterion ⇌ H(+) + NH4(+) + 3-(4-hydroxyphenyl)pyruvate + hydrogen peroxide | intracellular | 1.4.3.2 | Calhy_1259 or Calhy_1606 or Calhy_1839 | -
MNXR18726_i: L-tyrosine:pyruvate aminotransferase | pyruvate + L-tyrosine zwitterion ⇌ 3-(4-hydroxyphenyl)pyruvate + L-alanine zwitterion | intracellular | 2.6.1.58 | Calhy_1259 or Calhy_1606 or Calhy_1839 | -